Organism: Marinagarivorans cellulosilyticus GE09, genome GCF_021655555.1 (Gammaproteobacteria); 33 of 33 orthologous groups of one pathway present.

- RplA, Ribosomal protein L1 (COG0081): MARGE09_RS01680 (WP_236985632.1, 231 aa)
- RplB, Ribosomal protein L2 (COG0090): MARGE09_RS01745 (WP_236985645.1, 275 aa)
- RplC, Ribosomal protein L3 (COG0087): MARGE09_RS01730 (WP_236985642.1, 214 aa)
- RplD, Ribosomal protein L4 (COG0088): MARGE09_RS01735 (WP_236985643.1, 204 aa)
- RplE, Ribosomal protein L5 (COG0094): MARGE09_RS01790 (WP_236987434.1, 179 aa)
- RplF, Ribosomal protein L6P/L9E (COG0097): MARGE09_RS01805 (WP_236985656.1, 177 aa)
- RplI, Ribosomal protein L9 (COG0359): MARGE09_RS13595 (WP_236982710.1, 148 aa)
- RplJ, Ribosomal protein L10 (COG0244): MARGE09_RS01685 (WP_236985633.1, 164 aa)
- RplK, Ribosomal protein L11 (COG0080): MARGE09_RS01675 (WP_236985631.1, 143 aa)
- RplL, Ribosomal protein L7/L12 (COG0222): MARGE09_RS01690 (WP_236985634.1, 122 aa)
- RplM, Ribosomal protein L13 (COG0102): MARGE09_RS09300 (WP_236987058.1, 142 aa)
- RplN, Ribosomal protein L14 (COG0093): MARGE09_RS01780 (WP_236985652.1, 122 aa)
- RplO, Ribosomal protein L15 (COG0200): MARGE09_RS01825 (WP_236985660.1, 144 aa)
- RplP, Ribosomal protein L16/L10AE (COG0197): MARGE09_RS01765 (WP_236985649.1, 137 aa)
- RplQ, Ribosomal protein L17 (COG0203): MARGE09_RS01860 (WP_236985667.1, 131 aa)
- RplR, Ribosomal protein L18 (COG0256): MARGE09_RS01810 (WP_236985657.1, 116 aa)
- RplS, Ribosomal protein L19 (COG0335): MARGE09_RS07250 (WP_236986673.1, 119 aa)
- RplT, Ribosomal protein L20 (COG0292): MARGE09_RS18995 (WP_236984717.1, 119 aa)
- RplU, Ribosomal protein L21 (COG0261): MARGE09_RS03250 (WP_236985923.1, 103 aa)
- RplV, Ribosomal protein L22 (COG0091): MARGE09_RS01755 (WP_236985647.1, 110 aa)
- RplW, Ribosomal protein L23 (COG0089): MARGE09_RS01740 (WP_236985644.1, 101 aa)
- RplX, Ribosomal protein L24 (COG0198): MARGE09_RS01785 (WP_236985653.1, 105 aa)
- RplY, Ribosomal protein L25 (general stress protein Ctc) (COG1825): MARGE09_RS01425 (WP_236985588.1, 208 aa)
- RpmA, Ribosomal protein L27 (COG0211): MARGE09_RS03255 (WP_236985924.1, 84 aa)
- RpmB, Ribosomal protein L28 (COG0227): MARGE09_RS03330 (WP_236985939.1, 78 aa)
- RpmC, Ribosomal protein L29 (COG0255): MARGE09_RS01770 (WP_236985650.1, 63 aa)
- RpmD, Ribosomal protein L30/L7E (COG1841): MARGE09_RS01820 (WP_236985659.1, 60 aa)
- RpmE, Ribosomal protein L31 (COG0254): MARGE09_RS05515 (WP_236986347.1, 70 aa)
- RpmF, Ribosomal protein L32 (COG0333): MARGE09_RS04910 (WP_236986235.1, 60 aa)
- RpmG, Ribosomal protein L33 (COG0267): MARGE09_RS03335 (WP_053981642.1, 51 aa)
- RpmH, Ribosomal protein L34 (COG0230): MARGE09_RS21530 (WP_236985236.1, 44 aa)
- RpmI, Ribosomal protein L35 (COG0291): MARGE09_RS19000 (WP_236984718.1, 64 aa)
- RpmJ, Ribosomal protein L36 (COG0257): MARGE09_RS01835 (WP_236985662.1, 38 aa)

Pathway or system: Ribosome 50S subunit.
